Pathway: Chloroalkane and chloroalkene degradation - Sneathia vaginalis
KEGG pathway sns00625
Organism: Sneathia vaginalis (Prokaryotes > Bacteria > Fusobacteriota > Sneathia)
Genes are placed on KEGG's reference pathway by orthology. The organism may not use every step.
Class: Metabolism > Xenobiotics biodegradation and metabolism

## Reactions
  trans-3-Chloro-2-propene-1-ol => trans-3-Chloroallyl aldehyde. trans-3-Chloro-2-propene-1-ol + NAD+ <=> trans-3-Chloroallyl aldehyde + NADH + H+ (R05233, EC 1.1.1.1). Catalysed by acetaldehyde dehydrogenase / alcohol dehydrogenase: VC03_05595.
  cis-3-Chloro-2-propene-1-ol => cis-3-Chloroallyl aldehyde. cis-3-Chloro-2-propene-1-ol + NAD+ <=> cis-3-Chloroallyl aldehyde + NADH + H+ (R05234, EC 1.1.1.1). Catalysed by acetaldehyde dehydrogenase / alcohol dehydrogenase: VC03_05595.
